LPS lipid A biosynthesis in Natranaerobius thermophilus JW/NM-WN-LF

Class: Bacterial outer membrane biogenesis. Proteins placed by automatic annotation (unreviewed entries).

Member: glucosamine-1-phosphate N-acetyltransferase (EC 2.3.1.157); UDP-N-acetylglucosamine diphosphorylase (EC 2.7.7.23). Genes: glmU (Nther_0060, B2A3N3)
  alpha-D-glucosamine 1-phosphate + acetyl-CoA = N-acetyl-alpha-D-glucosamine 1-phosphate + CoA + H(+) [RHEA:13725]
  N-acetyl-alpha-D-glucosamine 1-phosphate + UTP + H(+) = UDP-N-acetyl-alpha-D-glucosamine + diphosphate [RHEA:13509]
